Organism: Gordonia rhizosphera NBRC 16068. Proteins placed by automatic annotation (unreviewed entries).

Sub-pathway: 5-phospho-alpha-D-ribose 1-diphosphate from D-ribose 5-phosphate (route I)
Step 1 of 1: ribose-phosphate diphosphokinase (EC 2.7.6.1). Genes: prs (GORHZ_247_00950, K6WJJ5)
  D-ribose 5-phosphate + ATP = 5-phospho-alpha-D-ribose 1-diphosphate + AMP + H(+) [RHEA:15609]

Pathway: 5-phospho-alpha-D-ribose 1-diphosphate biosynthesis (metabolic intermediate biosynthesis) in Gordonia rhizosphera NBRC 16068.
